# ICAM5
Organism: Canis lupus familiaris

Receptors in cell-cell communication lists:
ITGAL: listed by ConnectomeDB2025; inferred from the human pair; PMID 10741396, 8995416
ITGB1: listed by ConnectomeDB2025; inferred from the human pair; PMID 23015592
ITGB2: listed by ConnectomeDB2025; inferred from the human pair; PMID 10741396, 8995416